# Butanoate metabolism - Furfurilactobacillus cerevisiae
KEGG pathway fcq00650
Organism: Furfurilactobacillus cerevisiae (Prokaryotes > Bacteria > Bacilli > Furfurilactobacillus)
Genes are placed on KEGG's reference pathway by orthology. The organism may not use every step.
Only part of this genome's gene assignments is listed here.
Class: Metabolism > Carbohydrate metabolism

[Reactions]
* Butanal => Butanoyl-CoA. Butanal + CoA + NAD+ <=> Butanoyl-CoA + NADH + H+ (R01172, EC 1.2.1.10). Catalysed by acetaldehyde dehydrogenase / alcohol dehydrogenase: adhE (ABUE36_12530).
